FAD biosynthesis in Micromonospora rhizosphaerae

Class: Cofactor biosynthesis. Proteins placed by automatic annotation (unreviewed entries).

Sub-pathway: FAD from FMN
Step 1 of 1: FAD synthase (EC 2.7.7.2). Genes: GA0070624_3483 (A0A1C6SD05)
  FMN + ATP + H(+) = FAD + diphosphate [RHEA:17237]
Step 1 of 1: FAD synthase (EC 2.7.7.2); riboflavin kinase (EC 2.7.1.26). Genes: GA0070624_2369 (A0A1C6RX77)
  FMN + ATP + H(+) = FAD + diphosphate [RHEA:17237]
  riboflavin + ATP = FMN + ADP + H(+) [RHEA:14357]
